Bacterial chemotaxis - Pandoraea thiooxydans
KEGG pathway ptx02030
Organism: Pandoraea thiooxydans (Prokaryotes > Bacteria > Betaproteobacteria > Pandoraea)
Derived from the reference map by orthology, which does not show that the pathway is active here.
Class: Cellular Processes > Cell motility

[Interactions and regulation (reference wiring, genes placed by orthology)]
  ABW99_17260 [cheA] activates ABW99_17255 [cheY]/ABW99_17300 [cheY] and ABW99_17295 [cheB]/ABW99_06925 [cheBR] by phosphorylation.
  ABW99_17295 [cheB]/ABW99_06925 [cheBR] activates and inhibits ABW99_01030 [mcp] group (ABW99_01030 [mcp], ABW99_04005 [mcp], ABW99_17280 [mcp], ABW99_19820 [mcp], ABW99_08135 [tsr], ABW99_17275 [tsr]) and ABW99_17270 [aer] by demethylation.
  ABW99_17270 [aer] activates the complex of ABW99_03990 [cheW]/ABW99_17265 [cheW] + ABW99_17260 [cheA].
  ABW99_01030 [mcp] group activates the complex of ABW99_03990 [cheW]/ABW99_17265 [cheW] + ABW99_17260 [cheA].
  ABW99_17255 [cheY]/ABW99_17300 [cheY] acts indirectly on the complex of ABW99_17435 [fliN] + ABW99_17440 [fliM] + ABW99_17470 [fliG].
  The complex of ABW99_17435 [fliN] + ABW99_17440 [fliM] + ABW99_17470 [fliG] acts indirectly on the complex of ABW99_17245 [motA] + motB.
  ABW99_03995 [cheD]/ABW99_17290 [cheD] activates ABW99_01030 [mcp] group and ABW99_17270 [aer].
  ABW99_04000 [cheR]/ABW99_17285 [cheR]/ABW99_06925 [cheBR] activates and inhibits ABW99_01030 [mcp] group and ABW99_17270 [aer] by methylation.
  ABW99_17305 [cheZ] inhibits ABW99_17255 [cheY]/ABW99_17300 [cheY] by dephosphorylation.
  ABW99_17435 [fliN] inhibits ABW99_17255 [cheY]/ABW99_17300 [cheY] by dephosphorylation.
  Serine activates ABW99_08135 [tsr]/ABW99_17275 [tsr].
  ABW99_08135 [tsr]/ABW99_17275 [tsr] activates the complex of ABW99_03990 [cheW]/ABW99_17265 [cheW] + ABW99_17260 [cheA].

[Genes]
  ABW99_01030: hypothetical protein [K03406]
  ABW99_04005: chemotaxis protein [K03406]
  ABW99_17280: hypothetical protein [K03406]
  ABW99_19820: chemotaxis protein [K03406]
  ABW99_08135: chemotaxis protein [K05874]
  ABW99_17275: hypothetical protein [K05874]
  ABW99_17270: hypothetical protein [K03776]
  ABW99_17260: chemotaxis protein CheA [K03407; EC 2.7.13.3]
  ABW99_03990: hypothetical protein [K03408]
  ABW99_17265: chemotaxis protein CheW [K03408]
  ABW99_17255: two-component system response regulator [K03413]
  ABW99_17300: two-component system response regulator [K03413]
  ABW99_17305: protein phosphatase CheZ [K03414]
  ABW99_17295: chemotaxis response regulator protein-glutamate methylesterase [K03412; EC 3.1.1.61, 3.5.1.44]
  ABW99_06925: chemotaxis protein CheB [K13924; EC 2.1.1.80, 3.1.1.61]
  ABW99_03995: hypothetical protein [K03411; EC 3.5.1.44]
  ABW99_17290: chemotaxis protein CheD [K03411; EC 3.5.1.44]
  ABW99_04000: chemotaxis protein [K00575; EC 2.1.1.80]
  ABW99_17285: chemotaxis protein CheR [K00575; EC 2.1.1.80]
  ABW99_17470: flagellar motor switch protein FliG [K02410]
  ABW99_17440: flagellar motor switch protein FliM [K02416]
  ABW99_17435: flagellar motor switch protein FliN [K02417]
  ABW99_17245: flagellar motor stator protein MotA [K02556]
  motB (ABW99_17250): flagellar motor protein MotB [K02557]
